Lipid metabolism > fatty acid biosynthesis > plastidial fatty acid synthase (ptFAS) system > ketoacyl-ACP synthase (ptKAS) activities > ketoacyl-ACP synthase III
Amborella trichopoda, MapMan bin assignment (PLAZA 5.0)

Identifier: 5.1.4.2.3
Parent bin: Lipid metabolism > fatty acid biosynthesis > plastidial fatty acid synthase (ptFAS) system > ketoacyl-ACP synthase (ptKAS) activities

Genes assigned to this bin (1):
- ATR0001G047
